Hexose metabolism in [Clostridium] leptum DSM 753

Class: Carbohydrate metabolism. Proteins placed by automatic annotation (unreviewed entries).

Member: aldose 1-epimerase (EC 5.1.3.3). Genes: CH238_09800 (A7VQ46), CH238_13105 (A7VRN7)
  alpha-D-glucose = beta-D-glucose [RHEA:10264]
